Clusters of the STRING functional association network
Organism: Vibrio natriegens

Mixed, incl. SnoaL-like domain, and Short chain dehydrogenase: ANQ21250.1, ANQ21251.1, ANQ21252.1, ANQ23107.1, ANQ21253.1, ANQ23108.1
Mixed, incl. rRNA catabolic process, and Lon protease, N-terminal domain: ANQ20343.1, ANQ22416.1, ANQ23164.1, ANQ22417.1, ANQ22418.1
Mixed, incl. Response to light stimulus, and L,D-transpeptidase catalytic domain: ANQ24792.1, ANQ24793.1, ANQ24794.1, ANQ24795.1, ANQ24797.1, ANQ24798.1
Ribonucleoside-diphosphate reductase complex, and Flavodoxin domain: ANQ20926.1, ANQ21318.1, ANQ21965.1, ANQ21966.1, ANQ21967.1
Mixed, incl. Arginine metabolism, and Zn_pept: rsmJ, ANQ20191.1, ANQ21121.1, ANQ21306.1, ANQ21307.1, ANQ21308.1, astE, ANQ21971.1, ANQ22810.1, astD, ANQ22812.1, ANQ23525.1, ANQ23526.1
Arginine metabolism, and Zn_pept: astE, ANQ22810.1, astD, ANQ22812.1, ANQ23525.1, ANQ23526.1
Mostly uncharacterized, incl. Mechanosensitive ion channel MscS, and Glutathione metabolic process: ANQ20456.1, ANQ21189.1, ANQ21190.1, ANQ21191.1, ANQ21192.1, ANQ21288.1, ANQ21580.1, ANQ21581.1, ANQ21582.1, ANQ23118.1, ANQ21626.1, ANQ21627.1, ttcA, ANQ21833.1, ANQ21883.1, ANQ22362.1, ANQ22363.1, ANQ22364.1, ANQ22632.1, sprT, ANQ22634.1, ANQ23176.1, ANQ22637.1, ANQ23357.1, ANQ23572.1, ANQ23573.1, ANQ23574.1, ANQ23718.1, ANQ24881.1, pepT, ANQ23837.1, ANQ23962.1, ANQ24236.1, ANQ24237.1, ANQ24501.1, ANQ24503.1, ANQ24504.1, ANQ24613.1, ANQ24614.1, ANQ24773.1
Mostly uncharacterized, incl. Mechanosensitive ion channel MscS, and Glutathione metabolic process: ANQ21189.1, ANQ21190.1, ANQ21191.1, ANQ21192.1, ANQ21626.1, ANQ21627.1, ttcA, ANQ21833.1, ANQ21883.1, ANQ22362.1, ANQ22363.1, ANQ22364.1, ANQ22632.1, sprT, ANQ22634.1, ANQ23176.1, ANQ22637.1, ANQ23572.1, ANQ23573.1, ANQ23574.1, ANQ23718.1, ANQ24881.1, pepT, ANQ23837.1, ANQ23962.1, ANQ24501.1, ANQ24503.1, ANQ24504.1, ANQ24613.1, ANQ24614.1, ANQ24773.1
Mostly uncharacterized, incl. Mechanosensitive ion channel MscS, and Single-species biofilm formation: ANQ21189.1, ANQ21190.1, ANQ21191.1, ANQ21192.1, ANQ21626.1, ANQ21627.1, ttcA, ANQ22362.1, ANQ22363.1, ANQ22364.1, ANQ22632.1, sprT, ANQ22634.1, ANQ23176.1, ANQ22637.1, ANQ23572.1, ANQ23573.1, ANQ23574.1, ANQ23718.1, ANQ24881.1, pepT, ANQ23962.1, ANQ24613.1, ANQ24614.1, ANQ24773.1
Mixed, incl. Mechanosensitive ion channel MscS, and Single-species biofilm formation: ANQ21189.1, ANQ21190.1, ANQ21191.1, ANQ21192.1, ANQ22362.1, ANQ22363.1, ANQ22364.1, ANQ22632.1, sprT, ANQ22634.1, ANQ23176.1, ANQ22637.1, ANQ23572.1, ANQ23573.1, ANQ23574.1, ANQ23962.1, ANQ24613.1, ANQ24614.1, ANQ24773.1
Mixed, incl. Mechanosensitive ion channel MscS, and Potassium channel domain: ANQ21189.1, ANQ21190.1, ANQ21191.1, ANQ21192.1, ANQ22362.1, ANQ22363.1, ANQ22364.1, ANQ23572.1, ANQ23573.1, ANQ23574.1, ANQ23962.1, ANQ24613.1, ANQ24614.1, ANQ24773.1
Mechanosensitive ion channel MscS, and AcrB/AcrD/AcrF family: ANQ23572.1, ANQ23573.1, ANQ23574.1, ANQ23962.1, ANQ24773.1
Mixed, incl. Uncharacterized sodium-dependent transporter YocR/YhdH-like, and Peptidase M14, carboxypeptidase A: ANQ22362.1, ANQ22363.1, ANQ22364.1, ANQ24613.1, ANQ24614.1
Mixed, incl. RNA capping, and Ribonucleoside-diphosphate reductase activity: ANQ22632.1, sprT, ANQ22634.1, ANQ23176.1, ANQ22637.1
Mixed, incl. PP-loop family, and ArgE/DapE/ACY1/CPG2/YscS, conserved site: ANQ21626.1, ANQ21627.1, ttcA, ANQ23718.1, ANQ24881.1, pepT
Mixed, incl. GMP reductase complex, and Six-bladed beta-propeller, TolB-like: ANQ21833.1, ANQ21883.1, ANQ23837.1, ANQ24501.1, ANQ24503.1, ANQ24504.1
Mixed, incl. Olefin metabolic process, and Cyclic nucleotide-binding domain: ANQ20456.1, ANQ21288.1, ANQ23357.1, ANQ24236.1, ANQ24237.1
Phosphorelay sensor kinase activity, and EAL domain: ANQ20265.1, ANQ20285.1, ANQ20523.1, ANQ20602.1, ANQ20604.1, ANQ21161.1, ANQ21198.1, ANQ21549.1, ANQ21550.1, ANQ21641.1, ANQ21760.1, ANQ21761.1, BA893_08825, ANQ21769.1, ANQ21777.1, ANQ21780.1, ANQ21781.1, ANQ21815.1, ANQ21897.1, ANQ21997.1, ANQ22007.1, ANQ22112.1, ANQ22515.1, ANQ22732.1, ANQ23598.1, ANQ23599.1, ANQ23694.1, ANQ23994.1, ANQ24065.1, ANQ24066.1, ANQ24902.1, ANQ24089.1, ANQ24090.1, ANQ24163.1, ANQ24203.1, ANQ24225.1, ANQ24234.1, ANQ24374.1, ANQ24564.1, ANQ24739.1
Phosphorelay sensor kinase activity, and EAL domain: ANQ20265.1, ANQ20285.1, ANQ20523.1, ANQ20602.1, ANQ20604.1, ANQ21198.1, ANQ21549.1, ANQ21550.1, ANQ21641.1, ANQ21760.1, ANQ21761.1, BA893_08825, ANQ21769.1, ANQ21777.1, ANQ21780.1, ANQ21781.1, ANQ21815.1, ANQ21897.1, ANQ21997.1, ANQ22007.1, ANQ22112.1, ANQ22515.1, ANQ22732.1, ANQ23694.1, ANQ23994.1, ANQ24902.1, ANQ24089.1, ANQ24090.1, ANQ24163.1, ANQ24203.1, ANQ24225.1, ANQ24234.1, ANQ24374.1, ANQ24564.1, ANQ24739.1
Mixed, incl. Pseudouridine synthase, RsuA/RluB/E/F, and Nucleoside monophosphate kinase activity: coaD, der, ANQ21141.1, ANQ21982.1, cmk, ANQ22327.1, tilS, ANQ22337.1, ANQ22339.1, uppS, frr, pyrH, ANQ22940.1
Phosphoprotein phosphatase activity, and Putative diguanylate phosphodiesterase: ANQ20285.1, ANQ20602.1, ANQ20604.1, ANQ21198.1, ANQ21641.1, ANQ21760.1, ANQ21761.1, BA893_08825, ANQ21769.1, ANQ21777.1, ANQ21815.1, ANQ21897.1, ANQ21997.1, ANQ22007.1, ANQ22112.1, ANQ22515.1, ANQ22732.1, ANQ23694.1, ANQ23994.1, ANQ24902.1, ANQ24089.1, ANQ24090.1, ANQ24163.1, ANQ24203.1, ANQ24225.1, ANQ24234.1, ANQ24374.1, ANQ24564.1, ANQ24739.1
Phosphoprotein phosphatase activity, and Double Cache domain 1: ANQ20285.1, ANQ20602.1, ANQ20604.1, ANQ21198.1, ANQ21641.1, ANQ21769.1, ANQ21815.1, ANQ21897.1, ANQ21997.1, ANQ22112.1, ANQ22515.1, ANQ23694.1, ANQ24902.1, ANQ24089.1, ANQ24203.1, ANQ24374.1, ANQ24739.1
Phosphoprotein phosphatase activity, and Double Cache domain 1: ANQ21198.1, ANQ21769.1, ANQ21897.1, ANQ22112.1, ANQ22515.1, ANQ23694.1, ANQ24902.1, ANQ24089.1, ANQ24203.1, ANQ24374.1, ANQ24739.1
Histidine Phosphotransfer domain, and Double Cache domain 1: ANQ21769.1, ANQ21897.1, ANQ22515.1, ANQ24374.1, ANQ24739.1
Mixed, incl. De novo CTP biosynthetic process, and CDP-diacylglycerol metabolic process: ANQ22337.1, ANQ22339.1, uppS, frr, pyrH
Protein autophosphorylation, and Histidine Phosphotransfer domain: ANQ21198.1, ANQ22112.1, ANQ23694.1, ANQ24089.1, ANQ24203.1
Diguanylate cyclase, GGDEF domain, and GAF domain: BA893_08825, ANQ22007.1, ANQ22732.1, ANQ23994.1, ANQ24234.1, ANQ24564.1
Diguanylate cyclase activity, and HD-GYP domain: ANQ20818.1, ANQ21569.1, ANQ21591.1, ANQ21690.1, ANQ21699.1, ANQ22423.1, ANQ22653.1, ANQ23416.1, ANQ24871.1, ANQ23497.1, ANQ24053.1, ANQ24903.1, ANQ24156.1, ANQ24204.1, ANQ24259.1, ANQ24373.1, ANQ24405.1, ANQ24481.1, ANQ24537.1, ANQ24738.1, ANQ24799.1
Diguanylate cyclase activity, and Cyclic-guanylate-specific phosphodiesterase activity: ANQ20818.1, ANQ21591.1, ANQ21699.1, ANQ22423.1, ANQ24871.1, ANQ23497.1, ANQ24156.1, ANQ24204.1, ANQ24259.1, ANQ24373.1, ANQ24405.1, ANQ24481.1, ANQ24537.1, ANQ24738.1, ANQ24799.1
CHASE4 domain, and Negative regulation of locomotion: ANQ24156.1, ANQ24204.1, ANQ24259.1, ANQ24537.1, ANQ24799.1
Diguanylate cyclase activity, and HD-GYP domain: ANQ21591.1, ANQ22423.1, ANQ23497.1, ANQ24373.1, ANQ24405.1, ANQ24481.1, ANQ24738.1
HD-GYP domain, and Diguanylate cyclase activity: ANQ21569.1, ANQ21690.1, ANQ22653.1, ANQ23416.1, ANQ24053.1, ANQ24903.1
Transcription regulator LuxR, C-terminal, and Signal transduction histidine kinase, subgroup 3, dimerisation and phosphoacceptor domain: ANQ20751.1, ANQ20752.1, ANQ21949.1, ANQ21950.1, SirA, ANQ22598.1, ANQ22734.1, ANQ23716.1, ANQ23717.1, ANQ24000.1, ANQ24091.1, ANQ24093.1, ANQ24113.1, ANQ24114.1, ANQ24776.1, ANQ24777.1
Transcription regulator LuxR, C-terminal, and Signal transduction histidine kinase, subgroup 3, dimerisation and phosphoacceptor domain: ANQ20751.1, ANQ20752.1, SirA, ANQ22598.1, ANQ24776.1, ANQ24777.1
Mixed, incl. Pseudouridine synthase, RsuA/RluB/E/F, and Cytidylate kinase: coaD, der, ANQ21141.1, ANQ21982.1, cmk, ANQ22940.1
Histidine kinase, and Transcription regulator LuxR, C-terminal: ANQ21949.1, ANQ21950.1, ANQ24000.1, ANQ24113.1, ANQ24114.1
Two-component regulatory system, and His Kinase A (phosphoacceptor) domain: OmpR, EnvZ, selO, ANQ20984.1, ANQ20985.1, ANQ21865.1, ANQ21866.1, ANQ22009.1, ANQ22010.1, ANQ22210.1, ANQ22376.1, BA893_12085, ANQ22863.1, CpxA, ANQ23216.1, ANQ23217.1, ANQ23326.1, ANQ23327.1, ANQ23328.1, ANQ23471.1, ANQ23472.1, ANQ24875.1, ANQ23623.1, ANQ24129.1, ANQ24130.1, ANQ24401.1, ANQ24402.1
Two-component regulatory system, and PPM-type phosphatase-like domain superfamily: OmpR, EnvZ, ANQ21865.1, ANQ21866.1, ANQ22009.1, ANQ22010.1, ANQ22210.1, ANQ22376.1, BA893_12085, ANQ22863.1, CpxA, ANQ23216.1, ANQ23217.1, ANQ23471.1, ANQ23472.1, ANQ24875.1, ANQ23623.1, ANQ24129.1, ANQ24130.1, ANQ24401.1, ANQ24402.1
Two-component regulatory system, and PPM-type phosphatase-like domain superfamily: ANQ22210.1, ANQ22863.1, CpxA, ANQ23216.1, ANQ23217.1, ANQ23471.1, ANQ23472.1, ANQ24129.1, ANQ24130.1, ANQ24401.1, ANQ24402.1
PPM-type phosphatase-like domain superfamily, and Two-component regulatory system: ANQ22210.1, ANQ22863.1, CpxA, ANQ23471.1, ANQ23472.1
